Organism: Palleronia caenipelagi. Proteins placed by automatic annotation (unreviewed entries).

Sub-pathway: CoA from (R)-pantothenate
Step 1 of 5: pantothenate kinase (EC 2.7.1.33). Genes: coaX (FEV53_08525, A0A547Q593)
  (R)-pantothenate + ATP = (R)-4'-phosphopantothenate + ADP + H(+) [RHEA:16373]
Step 3 of 5: phosphopantothenoylcysteine decarboxylase (EC 4.1.1.36); phosphopantothenate--cysteine ligase (CTP) (EC 6.3.2.5). Genes: coaBC (FEV53_06175, A0A547Q7E3)
  N-[(R)-4-phosphopantothenoyl]-L-cysteine + H(+) = (R)-4'-phosphopantetheine + CO2 [RHEA:16793]
  (R)-4'-phosphopantothenate + L-cysteine + CTP = N-[(R)-4-phosphopantothenoyl]-L-cysteine + CMP + diphosphate + H(+) [RHEA:19397]
Step 4 of 5: pantetheine-phosphate adenylyltransferase (EC 2.7.7.3). Genes: coaD (FEV53_11475, A0A547PXT3)
  (R)-4'-phosphopantetheine + ATP + H(+) = 3'-dephospho-CoA + diphosphate [RHEA:19801]
Step 5 of 5: dephospho-CoA kinase (EC 2.7.1.24). Genes: coaE (FEV53_03135, A0A547Q8S7)
  3'-dephospho-CoA + ATP = ADP + CoA + H(+) [RHEA:18245]

Pathway: coenzyme A biosynthesis (cofactor biosynthesis) in Palleronia caenipelagi.
